MMR (Mouse-GEM): Transport, extracellular (part 5 of 7)
Organism: Mus musculus
1594 reactions and 297 genes.

reaction | equation | compartment | EC | gene rule | PMID
HMR_5089 | valine [cytosol] <-> valine [extracellular] | several | - | Slc36a1 or Slc3a2 or Slc43a1 or Slc43a2 or Slc7a1 or Slc7a2 or Slc7a3 or Slc7a5 or Slc7a7 or Slc7a8 | -
HMR_5314 | Na+ [extracellular] + valine [extracellular] -> Na+ [cytosol] + valine [cytosol] | several | - | Slc6a14 or Slc6a15 or Slc6a19 | -
HMR_5529 | tryptophan [cytosol] + valine [extracellular] <-> tryptophan [extracellular] + valine [cytosol] | several | - | Abca1 or Slc7a5 | -
HMR_5080 | tryptophan [cytosol] <-> tryptophan [extracellular] | several | - | Slc16a10 or Slc36a1 or Slc3a2 or Slc43a1 or Slc43a2 or Slc7a1 or Slc7a2 or Slc7a3 or Slc7a5 or Slc7a7 or Slc7a8 | -
HMR_5317 | Na+ [extracellular] + tryptophan [extracellular] -> Na+ [cytosol] + tryptophan [cytosol] | several | - | Slc6a14 or Slc6a19 | -
HMR_5524 | tryptophan [cytosol] + tyrosine [extracellular] <-> tryptophan [extracellular] + tyrosine [cytosol] | several | - | Slc7a5 | -
HMR_5668 | Na+ [extracellular] + tryptophan [extracellular] + tyrosine [cytosol] -> Na+ [cytosol] + tryptophan [cytosol] + tyrosine [extracellular] | several | - | Slc7a5 or Slc7a6 | -
HMR_5697 | Na+ [extracellular] + tryptophan [cytosol] + tyrosine [extracellular] -> Na+ [cytosol] + tryptophan [extracellular] + tyrosine [cytosol] | several | - | Slc7a6 | -
HMR_5673 | Na+ [extracellular] + tryptophan [extracellular] + valine [cytosol] -> Na+ [cytosol] + tryptophan [cytosol] + valine [extracellular] | several | - | Slc7a5 or Slc7a6 | -
HMR_5772 | Na+ [extracellular] + tryptophan [cytosol] + valine [extracellular] -> Na+ [cytosol] + tryptophan [extracellular] + valine [cytosol] | several | - | Slc7a6 | -
HMR_5546 | tyrosine [cytosol] + valine [extracellular] <-> tyrosine [extracellular] + valine [cytosol] | several | - | Slc7a5 | -
HMR_5074 | tyrosine [cytosol] <-> tyrosine [extracellular] | several | - | Slc16a10 or Slc36a1 or Slc3a2 or Slc43a1 or Slc43a2 or Slc7a1 or Slc7a2 or Slc7a3 or Slc7a5 or Slc7a7 or Slc7a8 | -
HMR_5318 | Na+ [extracellular] + tyrosine [extracellular] -> Na+ [cytosol] + tyrosine [cytosol] | several | - | Slc6a14 or Slc6a19 | -
HMR_5774 | Na+ [extracellular] + tyrosine [cytosol] + valine [extracellular] -> Na+ [cytosol] + tyrosine [extracellular] + valine [cytosol] | several | - | Slc7a6 | -
HMR_5703 | Na+ [extracellular] + tyrosine [extracellular] + valine [cytosol] -> Na+ [cytosol] + tyrosine [cytosol] + valine [extracellular] | several | - | Slc7a6 | -
HMR_9598 | chloride [extracellular] + 2 Na+ [extracellular] + valine [extracellular] -> chloride [cytosol] + 2 Na+ [cytosol] + valine [cytosol] | several | - | Slc6a14 or Slc6a9 | -
HMR_8917 | lysine [extracellular] + Na+ [extracellular] -> lysine [cytosol] + Na+ [cytosol] | several | - | Slc22a5 or Slc6a14 | -
HMR_9596 | chloride [extracellular] + lysine [extracellular] + 2 Na+ [extracellular] -> chloride [cytosol] + lysine [cytosol] + 2 Na+ [cytosol] | several | - | Slc6a14 or Slc6a9 | -
HMR_6373 | H+ [extracellular] + proline [extracellular] -> H+ [cytosol] + proline [cytosol] | several | - | Slc36a1 or Slc36a2 or Slc36a3 or Slc36a4 | -
HMR_8938 | 2 Na+ [extracellular] + proline [extracellular] -> 2 Na+ [cytosol] + proline [cytosol] | several | - | Slc6a7 | -
HMR 9617 | chloride [extracellular] + Na+ [extracellular] + proline [extracellular] -> chloride [cytosol] + Na+ [cytosol] + proline [cytosol] | several | - | Slc6a7 | -
HMR_9594 | chloride [extracellular] + isoleucine [extracellular] + 2 Na+ [extracellular] -> chloride [cytosol] + isoleucine [cytosol] + 2 Na+ [cytosol] | several | - | Slc6a14 or Slc6a9 | -
HMR_6380 | glutamine [extracellular] + H+ [cytosol] + Na+ [extracellular] -> glutamine [cytosol] + H+ [extracellular] + Na+ [cytosol] | several | - | Slc38a1 or Slc38a2 or Slc38a4 or Slc38a5 or Slc6a14 | -
HMR_6377 | cysteine [extracellular] + Na+ [extracellular] -> cysteine [cytosol] + Na+ [cytosol] | several | - | Slc1a4 or Slc1a5 or Slc38a4 or Slc6a14 or Slc6a15 or Slc6a19 | -
HMR_9599 | chloride [extracellular] + cysteine [extracellular] + 2 Na+ [extracellular] -> chloride [cytosol] + cysteine [cytosol] + 2 Na+ [cytosol] | several | - | Slc6a14 or Slc6a9 | -
HMR_6058 | chloride [extracellular] -> chloride [cytosol] | several | - | Slc26a7 or Slc26a9 | -
HMR_6524 | chloride [extracellular] + Na+ [extracellular] -> chloride [cytosol] + Na+ [cytosol] | several | - | Slc12a3 | -
HMR_6526 | 2 chloride [extracellular] + Na+ [extracellular] + NH4+ [extracellular] -> 2 chloride [cytosol] + Na+ [cytosol] + NH4+ [cytosol] | several | - | Slc12a1 or Slc12a2 | -
HMR_6527 | chloride [extracellular] + NH4+ [extracellular] -> chloride [cytosol] + NH4+ [cytosol] | several | - | Slc12a4 or Slc12a6 or Slc12a7 | -
HMR_6529 | chloride [extracellular] + 2 formate [cytosol] -> chloride [cytosol] + 2 formate [extracellular] | several | - | Slc26a4 | -
HMR_6002 | acetoacetate [cytosol] + formate [extracellular] <-> acetoacetate [extracellular] + formate [cytosol] | several | - | Slc16a1 or Slc16a3 or Slc16a4 or Slc16a5 or Slc16a6 or Slc16a7 or Slc16a8 | -
HMR_4976 | acetoacetate [extracellular] + H+ [extracellular] -> acetoacetate [cytosol] + H+ [cytosol] | several | - | Slc16a1 or Slc16a3 or Slc16a4 or Slc16a5 or Slc16a6 or Slc16a7 or Slc16a8 | -
HMR_6000 | acetoacetate [cytosol] + pyruvate [extracellular] <-> acetoacetate [extracellular] + pyruvate [cytosol] | several | - | Slc16a1 or Slc16a3 or Slc16a4 or Slc16a5 or Slc16a6 or Slc16a7 or Slc16a8 | -
HMR_6001 | acetate [cytosol] + acetoacetate [extracellular] <-> acetate [extracellular] + acetoacetate [cytosol] | several | - | Slc16a1 or Slc16a3 or Slc16a4 or Slc16a5 or Slc16a6 or Slc16a7 or Slc16a8 | -
HMR_4934 | acetate [extracellular] + Na+ [extracellular] -> acetate [cytosol] + Na+ [cytosol] | several | - | - | -
HMR_6008 | 2-hydroxybutyrate [cytosol] + acetate [extracellular] <-> 2-hydroxybutyrate [extracellular] + acetate [cytosol] | several | - | Slc16a1 or Slc16a3 or Slc16a4 or Slc16a5 or Slc16a6 or Slc16a7 or Slc16a8 | -
HMR_6006 | 2-hydroxybutyrate [cytosol] + acetoacetate [extracellular] <-> 2-hydroxybutyrate [extracellular] + acetoacetate [cytosol] | several | - | Slc16a1 or Slc16a3 or Slc16a4 or Slc16a5 or Slc16a6 or Slc16a7 or Slc16a8 | -
HMR_6007 | 2-hydroxybutyrate [cytosol] + pyruvate [extracellular] <-> 2-hydroxybutyrate [extracellular] + pyruvate [cytosol] | several | - | Slc16a1 or Slc16a3 or Slc16a4 or Slc16a5 or Slc16a6 or Slc16a7 or Slc16a8 | -
HMR_6009 | 2-hydroxybutyrate [cytosol] + formate [extracellular] <-> 2-hydroxybutyrate [extracellular] + formate [cytosol] | several | - | Slc16a1 or Slc16a3 or Slc16a4 or Slc16a5 or Slc16a6 or Slc16a7 or Slc16a8 | -
HMR_6010 | 2-hydroxybutyrate [cytosol] + propanoate [extracellular] <-> 2-hydroxybutyrate [extracellular] + propanoate [cytosol] | several | - | Slc16a1 or Slc16a3 or Slc16a4 or Slc16a5 or Slc16a6 or Slc16a7 or Slc16a8 | -
HMR_6011 | 2-hydroxybutyrate [cytosol] + L-lactate [extracellular] <-> 2-hydroxybutyrate [extracellular] + L-lactate [cytosol] | several | - | Slc16a1 or Slc16a3 or Slc16a4 or Slc16a5 or Slc16a6 or Slc16a7 or Slc16a8 | -
HMR_6012 | 2-hydroxybutyrate [cytosol] + butyrate [extracellular] <-> 2-hydroxybutyrate [extracellular] + butyrate [cytosol] | several | - | Slc16a1 or Slc16a3 or Slc16a4 or Slc16a5 or Slc16a6 or Slc16a7 or Slc16a8 | -
HMR_6013 | 2-hydroxybutyrate [cytosol] + retinoate [extracellular] <-> 2-hydroxybutyrate [extracellular] + retinoate [cytosol] | several | - | Slc16a1 or Slc16a3 or Slc16a4 or Slc16a5 or Slc16a6 or Slc16a7 or Slc16a8 | -
HMR_6030 | 2-hydroxybutyrate [cytosol] + AKG [extracellular] <-> 2-hydroxybutyrate [extracellular] + AKG [cytosol] | several | - | Slc16a1 or Slc16a3 or Slc16a4 or Slc16a5 or Slc16a6 or Slc16a7 or Slc16a8 | -
HMR_6054 | (R)-3-hydroxybutanoate [cytosol] + 2-hydroxybutyrate [extracellular] <-> (R)-3-hydroxybutanoate [extracellular] + 2-hydroxybutyrate [cytosol] | several | - | Slc16a1 or Slc16a3 or Slc16a4 or Slc16a5 or Slc16a6 or Slc16a7 or Slc16a8 | -
HMR_5018 | (R)-3-hydroxybutanoate [extracellular] + H+ [extracellular] -> (R)-3-hydroxybutanoate [cytosol] + H+ [cytosol] | several | - | Slc16a1 or Slc16a3 or Slc16a4 or Slc16a5 or Slc16a6 or Slc16a7 or Slc16a8 | -
HMR_6021 | (R)-3-hydroxybutanoate [cytosol] + pyruvate [extracellular] <-> (R)-3-hydroxybutanoate [extracellular] + pyruvate [cytosol] | several | - | Slc16a1 or Slc16a3 or Slc16a4 or Slc16a5 or Slc16a6 or Slc16a7 or Slc16a8 | -
HMR_6029 | (R)-3-hydroxybutanoate [cytosol] + AKG [extracellular] <-> (R)-3-hydroxybutanoate [extracellular] + AKG [cytosol] | several | - | Slc16a1 or Slc16a3 or Slc16a4 or Slc16a5 or Slc16a6 or Slc16a7 or Slc16a8 | -
HMR_6036 | (R)-3-hydroxybutanoate [cytosol] + acetate [extracellular] <-> (R)-3-hydroxybutanoate [extracellular] + acetate [cytosol] | several | - | Slc16a1 or Slc16a3 or Slc16a4 or Slc16a5 or Slc16a6 or Slc16a7 or Slc16a8 | -
HMR_6041 | (R)-3-hydroxybutanoate [cytosol] + formate [extracellular] <-> (R)-3-hydroxybutanoate [extracellular] + formate [cytosol] | several | - | Slc16a1 or Slc16a3 or Slc16a4 or Slc16a5 or Slc16a6 or Slc16a7 or Slc16a8 | -
HMR_6045 | (R)-3-hydroxybutanoate [cytosol] + propanoate [extracellular] <-> (R)-3-hydroxybutanoate [extracellular] + propanoate [cytosol] | several | - | Slc16a1 or Slc16a3 or Slc16a4 or Slc16a5 or Slc16a6 or Slc16a7 or Slc16a8 | -
HMR_6047 | (R)-3-hydroxybutanoate [cytosol] + acetoacetate [extracellular] <-> (R)-3-hydroxybutanoate [extracellular] + acetoacetate [cytosol] | several | - | Slc16a1 or Slc16a3 or Slc16a4 or Slc16a5 or Slc16a6 or Slc16a7 or Slc16a8 | -
HMR_6050 | (R)-3-hydroxybutanoate [cytosol] + L-lactate [extracellular] <-> (R)-3-hydroxybutanoate [extracellular] + L-lactate [cytosol] | several | - | Slc16a1 or Slc16a3 or Slc16a4 or Slc16a5 or Slc16a6 or Slc16a7 or Slc16a8 | -
HMR_6052 | (R)-3-hydroxybutanoate [cytosol] + butyrate [extracellular] <-> (R)-3-hydroxybutanoate [extracellular] + butyrate [cytosol] | several | - | Slc16a1 or Slc16a3 or Slc16a4 or Slc16a5 or Slc16a6 or Slc16a7 or Slc16a8 | -
HMR_6053 | (R)-3-hydroxybutanoate [cytosol] + retinoate [extracellular] <-> (R)-3-hydroxybutanoate [extracellular] + retinoate [cytosol] | several | - | Slc16a1 or Slc16a3 or Slc16a4 or Slc16a5 or Slc16a6 or Slc16a7 or Slc16a8 | -
HMR_6005 | acetoacetate [cytosol] + retinoate [extracellular] <-> acetoacetate [extracellular] + retinoate [cytosol] | several | - | Slc16a1 or Slc16a3 or Slc16a4 or Slc16a5 or Slc16a6 or Slc16a7 or Slc16a8 | -
HMR_6003 | acetoacetate [cytosol] + propanoate [extracellular] <-> acetoacetate [extracellular] + propanoate [cytosol] | several | - | Slc16a1 or Slc16a3 or Slc16a4 or Slc16a5 or Slc16a6 or Slc16a7 or Slc16a8 | -
HMR_6004 | acetoacetate [extracellular] + L-lactate [cytosol] <-> acetoacetate [cytosol] + L-lactate [extracellular] | several | - | Slc16a1 or Slc16a3 or Slc16a4 or Slc16a5 or Slc16a6 or Slc16a7 or Slc16a8 | -
HMR_6025 | acetoacetate [extracellular] + AKG [cytosol] <-> acetoacetate [cytosol] + AKG [extracellular] | several | - | Slc16a1 or Slc16a3 or Slc16a4 or Slc16a5 or Slc16a6 or Slc16a7 or Slc16a8 | -
HMR_6046 | acetoacetate [cytosol] + butyrate [extracellular] <-> acetoacetate [extracellular] + butyrate [cytosol] | several | - | Slc16a1 or Slc16a3 or Slc16a4 or Slc16a5 or Slc16a6 or Slc16a7 or Slc16a8 | -
HMR_0155 | butyrate [extracellular] <-> butyrate [cytosol] | several | - | Cd36 or Fabp1 or Fabp12 or Fabp2 or Fabp3 or Fabp4 or Fabp5 or Fabp6 or Fabp7 or Fabp9 or Slc27a1 or Slc27a3 or Slc27a4 or Slc27a6 | -
HMR_6019 | butyrate [cytosol] + pyruvate [extracellular] <-> butyrate [extracellular] + pyruvate [cytosol] | several | - | Slc16a1 or Slc16a3 or Slc16a4 or Slc16a5 or Slc16a6 or Slc16a7 or Slc16a8 | -
HMR_6027 | AKG [cytosol] + butyrate [extracellular] <-> AKG [extracellular] + butyrate [cytosol] | several | - | Slc16a1 or Slc16a3 or Slc16a4 or Slc16a5 or Slc16a6 or Slc16a7 or Slc16a8 | -
HMR_4933 | AKG [extracellular] + Na+ [extracellular] -> AKG [cytosol] + Na+ [cytosol] | several | - | Slc25a19 | -
HMR_6014 | AKG [cytosol] + pyruvate [extracellular] <-> AKG [extracellular] + pyruvate [cytosol] | several | - | Slc16a1 or Slc16a3 or Slc16a4 or Slc16a5 or Slc16a6 or Slc16a7 or Slc16a8 | -
HMR_5992 | AKG [extracellular] + 3 Na+ [extracellular] -> AKG [cytosol] + 3 Na+ [cytosol] | several | - | Slc13a3 | -
HMR_6022 | acetate [extracellular] + AKG [cytosol] <-> acetate [cytosol] + AKG [extracellular] | several | - | Slc16a1 or Slc16a3 or Slc16a4 or Slc16a5 or Slc16a6 or Slc16a7 or Slc16a8 | -
HMR_6015 | acetate [cytosol] + pyruvate [extracellular] <-> acetate [extracellular] + pyruvate [cytosol] | several | - | Slc16a1 or Slc16a3 or Slc16a4 or Slc16a5 or Slc16a6 or Slc16a7 or Slc16a8 | -
HMR_4935 | acetate [extracellular] + H+ [extracellular] -> acetate [cytosol] + H+ [cytosol] | several | - | Slc16a1 or Slc16a3 or Slc16a4 or Slc16a5 or Slc16a6 or Slc16a7 or Slc16a8 | -
HMR_6031 | acetate [cytosol] + formate [extracellular] <-> acetate [extracellular] + formate [cytosol] | several | - | Slc16a1 or Slc16a3 or Slc16a4 or Slc16a5 or Slc16a6 or Slc16a7 or Slc16a8 | -
HMR_6032 | acetate [cytosol] + propanoate [extracellular] <-> acetate [extracellular] + propanoate [cytosol] | several | - | Slc16a1 or Slc16a3 or Slc16a4 or Slc16a5 or Slc16a6 or Slc16a7 or Slc16a8 | -
HMR_6033 | acetate [extracellular] + L-lactate [cytosol] <-> acetate [cytosol] + L-lactate [extracellular] | several | - | Slc16a1 or Slc16a3 or Slc16a4 or Slc16a5 or Slc16a6 or Slc16a7 or Slc16a8 | -
HMR_6034 | acetate [cytosol] + butyrate [extracellular] <-> acetate [extracellular] + butyrate [cytosol] | several | - | Slc16a1 or Slc16a3 or Slc16a4 or Slc16a5 or Slc16a6 or Slc16a7 or Slc16a8 | -
HMR_6035 | acetate [cytosol] + retinoate [extracellular] <-> acetate [extracellular] + retinoate [cytosol] | several | - | Slc16a1 or Slc16a3 or Slc16a4 or Slc16a5 or Slc16a6 or Slc16a7 or Slc16a8 | -
HMR_6020 | pyruvate [cytosol] + retinoate [extracellular] <-> pyruvate [extracellular] + retinoate [cytosol] | several | - | Slc16a1 or Slc16a3 or Slc16a4 or Slc16a5 or Slc16a6 or Slc16a7 or Slc16a8 | -
HMR_4928 | H+ [extracellular] + pyruvate [extracellular] -> H+ [cytosol] + pyruvate [cytosol] | several | - | Slc16a1 or Slc16a3 or Slc16a4 or Slc16a5 or Slc16a6 or Slc16a7 or Slc16a8 | -
HMR_6016 | formate [cytosol] + pyruvate [extracellular] <-> formate [extracellular] + pyruvate [cytosol] | several | - | Slc16a1 or Slc16a3 or Slc16a4 or Slc16a5 or Slc16a6 or Slc16a7 or Slc16a8 | -
HMR_6023 | AKG [cytosol] + formate [extracellular] <-> AKG [extracellular] + formate [cytosol] | several | - | Slc16a1 or Slc16a3 or Slc16a4 or Slc16a5 or Slc16a6 or Slc16a7 or Slc16a8 | -
HMR_6024 | AKG [cytosol] + propanoate [extracellular] <-> AKG [extracellular] + propanoate [cytosol] | several | - | Slc16a1 or Slc16a3 or Slc16a4 or Slc16a5 or Slc16a6 or Slc16a7 or Slc16a8 | -
HMR_6026 | AKG [cytosol] + L-lactate [extracellular] <-> AKG [extracellular] + L-lactate [cytosol] | several | - | Slc16a1 or Slc16a3 or Slc16a4 or Slc16a5 or Slc16a6 or Slc16a7 or Slc16a8 | -
HMR_6028 | AKG [cytosol] + retinoate [extracellular] <-> AKG [extracellular] + retinoate [cytosol] | several | - | Slc16a1 or Slc16a3 or Slc16a4 or Slc16a5 or Slc16a6 or Slc16a7 or Slc16a8 | -
HMR_6040 | formate [cytosol] + retinoate [extracellular] <-> formate [extracellular] + retinoate [cytosol] | several | - | Slc16a1 or Slc16a3 or Slc16a4 or Slc16a5 or Slc16a6 or Slc16a7 or Slc16a8 | -
HMR_6037 | formate [cytosol] + propanoate [extracellular] <-> formate [extracellular] + propanoate [cytosol] | several | - | Slc16a1 or Slc16a3 or Slc16a4 or Slc16a5 or Slc16a6 or Slc16a7 or Slc16a8 | -
HMR_6038 | formate [extracellular] + L-lactate [cytosol] <-> formate [cytosol] + L-lactate [extracellular] | several | - | Slc16a1 or Slc16a3 or Slc16a4 or Slc16a5 or Slc16a6 or Slc16a7 or Slc16a8 | -
HMR_6039 | butyrate [cytosol] + formate [extracellular] <-> butyrate [extracellular] + formate [cytosol] | several | - | Slc16a1 or Slc16a3 or Slc16a4 or Slc16a5 or Slc16a6 or Slc16a7 or Slc16a8 | -
HMR_6043 | butyrate [cytosol] + propanoate [extracellular] <-> butyrate [extracellular] + propanoate [cytosol] | several | - | Slc16a1 or Slc16a3 or Slc16a4 or Slc16a5 or Slc16a6 or Slc16a7 or Slc16a8 | -
HMR_6048 | butyrate [extracellular] + L-lactate [cytosol] <-> butyrate [cytosol] + L-lactate [extracellular] | several | - | Slc16a1 or Slc16a3 or Slc16a4 or Slc16a5 or Slc16a6 or Slc16a7 or Slc16a8 | -
HMR_6051 | butyrate [cytosol] + retinoate [extracellular] <-> butyrate [extracellular] + retinoate [cytosol] | several | - | Slc16a1 or Slc16a3 or Slc16a4 or Slc16a5 or Slc16a6 or Slc16a7 or Slc16a8 | -
HMR_6044 | propanoate [cytosol] + retinoate [extracellular] <-> propanoate [extracellular] + retinoate [cytosol] | several | - | Slc16a1 or Slc16a3 or Slc16a4 or Slc16a5 or Slc16a6 or Slc16a7 or Slc16a8 | -
HMR_6017 | propanoate [cytosol] + pyruvate [extracellular] <-> propanoate [extracellular] + pyruvate [cytosol] | several | - | Slc16a1 or Slc16a3 or Slc16a4 or Slc16a5 or Slc16a6 or Slc16a7 or Slc16a8 | -
HMR_6042 | L-lactate [cytosol] + propanoate [extracellular] <-> L-lactate [extracellular] + propanoate [cytosol] | several | - | Slc16a1 or Slc16a3 or Slc16a4 or Slc16a5 or Slc16a6 or Slc16a7 or Slc16a8 | -
HMR_5998 | H+ [extracellular] + L-lactate [extracellular] -> H+ [cytosol] + L-lactate [cytosol] | several | - | Slc16a1 or Slc16a3 or Slc16a4 or Slc16a5 or Slc16a6 or Slc16a7 or Slc16a8 | -
HMR_6018 | L-lactate [cytosol] + pyruvate [extracellular] <-> L-lactate [extracellular] + pyruvate [cytosol] | several | - | Slc16a1 or Slc16a3 or Slc16a4 or Slc16a5 or Slc16a6 or Slc16a7 or Slc16a8 | -
HMR_6049 | L-lactate [cytosol] + retinoate [extracellular] <-> L-lactate [extracellular] + retinoate [cytosol] | several | - | Slc16a1 or Slc16a3 or Slc16a4 or Slc16a5 or Slc16a6 or Slc16a7 or Slc16a8 | -
HMR_8515 | L-lactate [extracellular] + Na+ [extracellular] -> L-lactate [cytosol] + Na+ [cytosol] | several | - | - | -
HMR 9622 | L-lactate [cytosol] + urate [extracellular] -> L-lactate [extracellular] + urate [cytosol] | several | - | Slc22a12 | -
HMR_5446 | ATP [cytosol] + H2O [cytosol] + urate [cytosol] -> ADP [cytosol] + Pi [cytosol] + urate [extracellular] | several | - | Abcc4 | -
HMR_9198 | urate [extracellular] -> urate [cytosol] | several | - | Slc2a9 | -
HMR_8721 | retinoate [cytosol] <-> retinoate [extracellular] | several | - | - | -
HMR_8670 | 2 chloride [extracellular] + formate [cytosol] -> 2 chloride [cytosol] + formate [extracellular] | several | - | Slc26a6 | -
HMR 9623 | AKG [cytosol] + dehydroepiandrosterone sulfate [extracellular] -> AKG [extracellular] + dehydroepiandrosterone sulfate [cytosol] | several | - | Slc22a12 or Slc22a7 | -
HMR 9624 | AKG [cytosol] + estrone 3-sulfate [extracellular] -> AKG [extracellular] + estrone 3-sulfate [cytosol] | several | - | Slc22a12 or Slc22a7 | -
HMR_8075 | 2-hydroxybutyrate [extracellular] + H+ [extracellular] -> 2-hydroxybutyrate [cytosol] + H+ [cytosol] | several | - | Slc16a1 or Slc16a3 or Slc16a4 or Slc16a5 or Slc16a6 or Slc16a7 or Slc16a8 | -
HMR_6531 | 2 chloride [extracellular] + oxalate [cytosol] -> 2 chloride [cytosol] + oxalate [extracellular] | several | - | Slc26a6 | -
HMR_7902 | 2 HCO3- [cytosol] + oxalate [extracellular] -> 2 HCO3- [extracellular] + oxalate [cytosol] | several | - | Slc26a1 or Slc26a2 or Slc26a3 | -
HMR_8736 | oxalate [cytosol] + 2 sulfate [extracellular] -> oxalate [extracellular] + 2 sulfate [cytosol] | several | - | Slc26a6 | -
HMR_6532 | 2 chloride [extracellular] + HCO3- [cytosol] -> 2 chloride [cytosol] + HCO3- [extracellular] | several | - | Slc26a6 or Slc4a10 or Slc4a8 | -
HMR_6533 | 2 chloride [extracellular] + hydroxide [cytosol] -> 2 chloride [cytosol] + hydroxide [extracellular] | several | - | Slc26a6 | -
HMR_7682 | 5-formyl-THF [cytosol] + hydroxide [extracellular] <-> 5-formyl-THF [extracellular] + hydroxide [cytosol] | several | - | Slc19a1 | -
HMR_7683 | 5-methyl-THF [cytosol] + hydroxide [extracellular] <-> 5-methyl-THF [extracellular] + hydroxide [cytosol] | several | - | Slc19a1 | -
HMR_3916 | 5-methyl-THF [cytosol] <-> 5-methyl-THF [extracellular] | several | - | Folr1 or Folr2 | -
HMR_7684 | folate [cytosol] + hydroxide [extracellular] <-> folate [extracellular] + hydroxide [cytosol] | several | - | Slc19a1 | -
HMR_5007 | folate [extracellular] -> folate [cytosol] | several | - | - | -
HMR_7685 | hydroxide [extracellular] + THF [cytosol] <-> hydroxide [cytosol] + THF [extracellular] | several | - | Slc19a1 | -
HMR_7686 | hydroxide [cytosol] + thiamin-P [extracellular] <-> hydroxide [extracellular] + thiamin-P [cytosol] | several | - | Slc19a1 | -
HMR_7687 | 3 hydroxide [extracellular] + thiamin-PPP [cytosol] -> 3 hydroxide [cytosol] + thiamin-PPP [extracellular] | several | - | Slc19a1 | -
HMR_6534 | chloride [extracellular] + 2 HCO3- [cytosol] -> chloride [cytosol] + 2 HCO3- [extracellular] | several | - | Slc26a2 or Slc26a7 or Slc26a8 or Slc26a9 | -
HMR_6525 | chloride [extracellular] + HCO3- [cytosol] -> chloride [cytosol] + HCO3- [extracellular] | several | - | Celsr3 or Slc26a3 or Slc26a4 or Slc4a1 or Slc4a2 or Slc4a3 or Slc4a9 | -
HMR_8671 | chloride [extracellular] + 2 iodide [cytosol] -> chloride [cytosol] + 2 iodide [extracellular] | several | - | Slc26a4 | -
HMR 6989 | iodide [extracellular] + Na+ [extracellular] -> iodide [cytosol] + Na+ [cytosol] | several | - | Slc5a5 | -
HMR_7739 | iodide [cytosol] -> iodide [extracellular] | several | - | Slc5a8 | -
HMR_8924 | iodide [extracellular] + 2 Na+ [extracellular] -> iodide [cytosol] + 2 Na+ [cytosol] | several | - | Slc5a5 | -
HMR_9601 | beta-alanine [extracellular] + chloride [extracellular] + 2 Na+ [extracellular] -> beta-alanine [cytosol] + chloride [cytosol] + 2 Na+ [cytosol] | several | - | Slc6a14 or Slc6a6 or Slc6a9 | -
HMR_7736 | ATP [cytosol] + 3 beta-alanine [cytosol] + H2O [cytosol] -> ADP [cytosol] + 3 beta-alanine [extracellular] + Pi [cytosol] | several | - | Slc32a1 | -
HMR_4952 | beta-alanine [extracellular] -> beta-alanine [cytosol] | several | - | - | -
HMR 9602 | beta-alanine [extracellular] + 2 chloride [extracellular] + 3 Na+ [extracellular] -> beta-alanine [cytosol] + 2 chloride [cytosol] + 3 Na+ [cytosol] | several | - | Slc6a12 | -
HMR 9603 | betaine [extracellular] + 2 chloride [extracellular] + 3 Na+ [extracellular] -> betaine [cytosol] + 2 chloride [cytosol] + 3 Na+ [cytosol] | several | - | Slc6a12 | -
HMR 9604 | 4-aminobutyrate [extracellular] + 2 chloride [extracellular] + 3 Na+ [extracellular] -> 4-aminobutyrate [cytosol] + 2 chloride [cytosol] + 3 Na+ [cytosol] | several | - | Slc6a12 | -
HMR_7738 | 3 4-aminobutyrate [cytosol] + ATP [cytosol] + H2O [cytosol] -> 3 4-aminobutyrate [extracellular] + ADP [cytosol] + Pi [cytosol] | several | - | Slc32a1 | -
HMR_4691 | 4-aminobutyrate [extracellular] + 2 Na+ [extracellular] -> 4-aminobutyrate [cytosol] + 2 Na+ [cytosol] | several | - | Slc6a1 or Slc6a11 or Slc6a12 or Slc6a13 | -
HMR_8354 | 4-aminobutyrate [extracellular] + H+ [extracellular] -> 4-aminobutyrate [cytosol] + H+ [cytosol] | several | - | Slc36a1 | -
HMR 9613 | 4-aminobutyrate [extracellular] + chloride [extracellular] + 2 Na+ [extracellular] -> 4-aminobutyrate [cytosol] + chloride [cytosol] + 2 Na+ [cytosol] | several | - | Slc6a1 or Slc6a11 or Slc6a13 | -
HMR 9620 | chloride [extracellular] + choline [extracellular] + Na+ [extracellular] -> chloride [cytosol] + choline [cytosol] + Na+ [cytosol] | several | - | Slc5a7 | -
HMR_4954 | choline [cytosol] <-> choline [extracellular] | several | - | Slc22a1 or Slc22a2 or Slc22a5 or Slc44a1 or Slc44a2 or Slc44a3 or Slc44a4 or Slc44a5 | -
HMR_7734 | choline [extracellular] + Na+ [extracellular] -> choline [cytosol] + Na+ [cytosol] | several | - | Slc5a7 | -
HMR_7700 | 3 Na+ [extracellular] + sulfate [extracellular] -> 3 Na+ [cytosol] + sulfate [cytosol] | several | - | Slc13a1 | -
HMR_9590 | 2 H+ [extracellular] + sulfate [extracellular] -> 2 H+ [cytosol] + sulfate [cytosol] | several | - | Slc26a1 or Slc26a2 | -
HMR_6096 | HCO3- [cytosol] + thyroxine [extracellular] -> HCO3- [extracellular] + thyroxine [cytosol] | several | - | Slco1a5 or Slco1b2 or Slco1c1 or Slco4a1 | -
HMR_6055 | thyroxine [cytosol] <-> thyroxine [extracellular] | several | - | Slc16a2 or Slco1b2 or Slco1c1 or Slco3a1 or Slco4a1 | -
HMR_6098 | HCO3- [cytosol] + triiodothyronine [extracellular] -> HCO3- [extracellular] + triiodothyronine [cytosol] | several | - | Slco1a5 or Slco1b2 or Slco1c1 or Slco4a1 | -
HMR_6056 | triiodothyronine [cytosol] <-> triiodothyronine [extracellular] | several | - | Slc16a2 | -
HMR_6101 | HCO3- [cytosol] + prostaglandin E2 [extracellular] -> HCO3- [extracellular] + prostaglandin E2 [cytosol] | several | - | Slco1a5 or Slco2a1 or Slco3a1 or Slco4a1 | -
HMR_8935 | ATP [cytosol] + H2O [cytosol] + prostaglandin E2 [cytosol] -> ADP [cytosol] + Pi [cytosol] + prostaglandin E2 [extracellular] | several | - | Abcc4 | -
HMR_6246 | prostaglandin E2 [extracellular] -> prostaglandin E2 [cytosol] | several | - | Slc22a1 or Slc22a2 or Slc22a3 or Slco2a1 or Slco3a1 | -
HMR_6129 | estrone 3-sulfate [extracellular] + HCO3- [cytosol] -> estrone 3-sulfate [cytosol] + HCO3- [extracellular] | several | - | Slco1a5 or Slco1b2 or Slco1c1 or Slco2b1 or Slco3a1 or Slco4a1 | -
HMR_5443 | ATP [cytosol] + glutathionyl-leukotriene C4 [cytosol] + H2O [cytosol] -> ADP [cytosol] + glutathionyl-leukotriene C4 [extracellular] + Pi [cytosol] | several | - | Abcc1 or Abcc2 or Abcc4 or Abcc5 | -
HMR_5442 | ATP [cytosol] + GSH [cytosol] + H2O [cytosol] -> ADP [cytosol] + GSH [extracellular] + Pi [cytosol] | several | - | Abcc1 or Abcc2 or Abcc4 or Abcc5 | -
HMR_8943 | arachidonate [extracellular] + Na+ [extracellular] -> arachidonate [cytosol] + Na+ [cytosol] | several | 6.2.1.- | Slc27a1 or Slc27a3 or Slc27a4 or Slc27a6 | -
HMR_1858 | 2 ATP [cytosol] + glycochenodeoxycholate [cytosol] + 2 H2O [cytosol] -> 2 ADP [cytosol] + glycochenodeoxycholate [extracellular] + 2 Pi [cytosol] | several | - | - | -
HMR_1859 | glycochenodeoxycholate [cytosol] + lepidimoide [cytosol] <-> glycochenodeoxycholate [extracellular] + lepidimoide [extracellular] | several | - | - | -
HMR_1852 | glycocholate [cytosol] + lepidimoide [cytosol] <-> glycocholate [extracellular] + lepidimoide [extracellular] | several | - | - | -
HMR_8879 | glycocholate [extracellular] + HCO3- [cytosol] -> glycocholate [cytosol] + HCO3- [extracellular] | several | - | Slco1a5 or Slco1b2 | -
HMR_1851 | 2 ATP [cytosol] + glycocholate [cytosol] + 2 H2O [cytosol] -> 2 ADP [cytosol] + glycocholate [extracellular] + 2 Pi [cytosol] | several | - | - | -
HMR_1860 | 2 ATP [cytosol] + 2 H2O [cytosol] + taurochenodeoxycholate [cytosol] -> 2 ADP [cytosol] + 2 Pi [cytosol] + taurochenodeoxycholate [extracellular] | several | - | - | -
HMR_1861 | 2 ATP [peroxisome] + 2 H2O [peroxisome] + taurochenodeoxycholate [peroxisome] -> 2 ADP [peroxisome] + 2 Pi [peroxisome] + taurochenodeoxycholate [extracellular] | several | - | - | -
HMR_1895 | ATP [endoplasmic reticulum] + bilirubin-bisglucuronoside [endoplasmic reticulum] + H2O [endoplasmic reticulum] -> ADP [endoplasmic reticulum] + bilirubin-bisglucuronoside [extracellular] + Pi [endoplasmic reticulum] | several | - | Abcc1 or Abcc2 | -
HMR 1897 | ATP [endoplasmic reticulum] + bilirubin-monoglucuronoside [endoplasmic reticulum] + H2O [endoplasmic reticulum] -> ADP [endoplasmic reticulum] + bilirubin-monoglucuronoside [extracellular] + Pi [endoplasmic reticulum] | several | - | Abcc1 or Abcc2 | -
HMR_0004 | 1-acylglycerol-chylomicron pool [extracellular] -> 1-acylglycerol-chylomicron pool [cytosol] | several | - | - | -
HMR_0006 | VLDL -> 10385 TAG-VLDL pool + VLDL remnant | extracellular | 3.1.1.34, 3.1.1.23 | Abhd12 or Abhd6 or Gpihbp1 or Hspg2 or Lpl or Mgll or Sdc1 | -
HMR_0007 | H2O + TAG-VLDL pool -> 1,2-diacylglycerol-VLDL pool + fatty acid-VLDL pool | extracellular | 3.1.1.34 | Lpl | -
Lipoprotein Lipase | 1,2-diacylglycerol-VLDL pool + H2O -> 1-acylglycerol-VLDL pool + fatty acid-VLDL pool | extracellular | 3.1.1.34 | Lpl | -
HMR_0009 | 1-acylglycerol-VLDL pool [extracellular] -> 1-acylglycerol-VLDL pool [cytosol] | several | - | - | -
HMR_5241 | VLDL remnant [extracellular] -> VLDL remnant [lysosome] | several | - | Ldlr | -
HMR 0015 | NEFA blood pool in -> 0.0048 (10Z)-heptadecenoic acid + 0.0016 (11Z,14Z)-eicosadienoic acid + 0.0016 (11Z,14Z,17Z)-eicosatrienoic acid + 0.0001 (13Z)-eicosenoic acid + 0.0001 (13Z)-octadecenoic acid + 0.0001 (13Z,16Z)-docosadienoic acid + 0.0001 (4Z,7Z,10Z,13Z,16Z)-DPA + 0.0001 (6Z,9Z)-octadecadienoic acid + 0.0001 (6Z,9Z,12Z,15Z,18Z)-TPA + 0.0001 (6Z,9Z,12Z,15Z,18Z,21Z)-THA + 0.0001 (7Z)-octadecenoic acid + 0.0001 (7Z)-tetradecenoic acid + 0.0001 (9E)-tetradecenoic acid + 0.0001 (9Z,12Z,15Z,18Z)-TTA + 0.0001 (9Z,12Z,15Z,18Z,21Z)-TPA + 0.0001 10,13,16,19-docosatetraenoic acid + 0.0001 10,13,16-docosatriynoic acid + 0.0001 12,15,18,21-tetracosatetraenoic acid + 0.0001 13,16,19-docosatrienoic acid + 0.0001 7-palmitoleic acid + 0.0001 8,11-eicosadienoic acid + 0.0001 9-eicosenoic acid + 0.0001 9-heptadecylenic acid + 0.0017 adrenic acid + 0.0137 arachidonate + 0.0007 behenic acid + 0.0005 cerotic acid + 0.0001 cis-cetoleic acid + 0.0002 cis-erucic acid + 0.0001 cis-gondoic acid + 0.0001 cis-vaccenic acid + 0.0046 DHA + 0.0025 dihomo-gamma-linolenate + 0.0019 DPA + 0.0011 eicosanoate + 0.0001 elaidate + 0.002 EPA + 0.0048 gamma-linolenate + 0.0001 henicosanoic acid + 0.0034 lauric acid + 0.0012 lignocerate + 0.071 linoleate + 0.0005 linolenate + 0.0056 margaric acid + 0.0005 mead acid + 0.0283 myristic acid + 0.0003 nervonic acid + 0.0001 nonadecylic acid + 0.3746 oleate + 0.0001 omega-3-arachidonic acid + 0.2949 palmitate + 0.0686 palmitolate + 0.003 pentadecylic acid + 0.0001 physeteric acid + 0.1031 stearate + 0.0001 stearidonic acid + 0.0002 tricosanoic acid + 0.0001 tridecylic acid + 0.0001 ximenic acid | extracellular | - | - | -
HMR 0240 | (10Z)-heptadecenoic acid [extracellular] -> (10Z)-heptadecenoic acid [cytosol] | several | - | Cd36 or Fabp1 or Fabp12 or Fabp2 or Fabp3 or Fabp4 or Fabp5 or Fabp6 or Fabp7 or Fabp9 or Slc27a1 or Slc27a3 or Slc27a4 or Slc27a6 | -
HMR 0243 | (10Z)-heptadecenoic acid [cytosol] + ATP [cytosol] + H2O [cytosol] -> (10Z)-heptadecenoic acid [extracellular] + ADP [cytosol] + Pi [cytosol] | several | - | Abca1 | -
HMR 0428 | (11Z,14Z)-eicosadienoic acid [extracellular] -> (11Z,14Z)-eicosadienoic acid [cytosol] | several | - | Cd36 or Fabp1 or Fabp12 or Fabp2 or Fabp3 or Fabp4 or Fabp5 or Fabp6 or Fabp7 or Fabp9 or Slc27a1 or Slc27a3 or Slc27a4 or Slc27a6 | -
HMR 0431 | (11Z,14Z)-eicosadienoic acid [cytosol] + ATP [cytosol] + H2O [cytosol] -> (11Z,14Z)-eicosadienoic acid [extracellular] + ADP [cytosol] + Pi [cytosol] | several | - | Abca1 | -
HMR 0380 | (11Z,14Z,17Z)-eicosatrienoic acid [extracellular] -> (11Z,14Z,17Z)-eicosatrienoic acid [cytosol] | several | - | Cd36 or Fabp1 or Fabp12 or Fabp2 or Fabp3 or Fabp4 or Fabp5 or Fabp6 or Fabp7 or Fabp9 or Slc27a1 or Slc27a3 or Slc27a4 or Slc27a6 | -
HMR 0383 | (11Z,14Z,17Z)-eicosatrienoic acid [cytosol] + ATP [cytosol] + H2O [cytosol] -> (11Z,14Z,17Z)-eicosatrienoic acid [extracellular] + ADP [cytosol] + Pi [cytosol] | several | - | Abca1 | -
HMR 0288 | (13Z)-eicosenoic acid [extracellular] -> (13Z)-eicosenoic acid [cytosol] | several | - | Cd36 or Fabp1 or Fabp12 or Fabp2 or Fabp3 or Fabp4 or Fabp5 or Fabp6 or Fabp7 or Fabp9 or Slc27a1 or Slc27a3 or Slc27a4 or Slc27a6 | -
HMR 0291 | (13Z)-eicosenoic acid [cytosol] + ATP [cytosol] + H2O [cytosol] -> (13Z)-eicosenoic acid [extracellular] + ADP [cytosol] + Pi [cytosol] | several | - | Abca1 | -
HMR 0254 | (13Z)-octadecenoic acid [extracellular] -> (13Z)-octadecenoic acid [cytosol] | several | - | Cd36 or Fabp1 or Fabp12 or Fabp2 or Fabp3 or Fabp4 or Fabp5 or Fabp6 or Fabp7 or Fabp9 or Slc27a1 or Slc27a3 or Slc27a4 or Slc27a6 | -
HMR 0257 | (13Z)-octadecenoic acid [cytosol] + ATP [cytosol] + H2O [cytosol] -> (13Z)-octadecenoic acid [extracellular] + ADP [cytosol] + Pi [cytosol] | several | - | Abca1 | -
HMR 0432 | (13Z,16Z)-docosadienoic acid [extracellular] -> (13Z,16Z)-docosadienoic acid [cytosol] | several | - | Cd36 or Fabp1 or Fabp12 or Fabp2 or Fabp3 or Fabp4 or Fabp5 or Fabp6 or Fabp7 or Fabp9 or Slc27a1 or Slc27a3 or Slc27a4 or Slc27a6 | -
HMR 0435 | (13Z,16Z)-docosadienoic acid [cytosol] + ATP [cytosol] + H2O [cytosol] -> (13Z,16Z)-docosadienoic acid [extracellular] + ADP [cytosol] + Pi [cytosol] | several | - | Abca1 | -
HMR_0424 | (4Z,7Z,10Z,13Z,16Z)-DPA [extracellular] -> (4Z,7Z,10Z,13Z,16Z)-DPA [cytosol] | several | - | Cd36 or Fabp1 or Fabp12 or Fabp2 or Fabp3 or Fabp4 or Fabp5 or Fabp6 or Fabp7 or Fabp9 or Slc27a1 or Slc27a3 or Slc27a4 or Slc27a6 | -
HMR 0427 | (4Z,7Z,10Z,13Z,16Z)-DPA [cytosol] + ATP [cytosol] + H2O [cytosol] -> (4Z,7Z,10Z,13Z,16Z)-DPA [extracellular] + ADP [cytosol] + Pi [cytosol] | several | - | Abca1 | -
HMR_0274 | (6Z,9Z)-octadecadienoic acid [extracellular] -> (6Z,9Z)-octadecadienoic acid [cytosol] | several | - | Cd36 or Fabp1 or Fabp12 or Fabp2 or Fabp3 or Fabp4 or Fabp5 or Fabp6 or Fabp7 or Fabp9 or Slc27a1 or Slc27a3 or Slc27a4 or Slc27a6 | -
HMR 0277 | (6Z,9Z)-octadecadienoic acid [cytosol] + ATP [cytosol] + H2O [cytosol] -> (6Z,9Z)-octadecadienoic acid [extracellular] + ADP [cytosol] + Pi [cytosol] | several | - | Abca1 | -
HMR_0420 | (6Z,9Z,12Z,15Z,18Z)-TPA [extracellular] -> (6Z,9Z,12Z,15Z,18Z)-TPA [cytosol] | several | - | Cd36 or Fabp1 or Fabp12 or Fabp2 or Fabp3 or Fabp4 or Fabp5 or Fabp6 or Fabp7 or Fabp9 or Slc27a1 or Slc27a3 or Slc27a4 or Slc27a6 | -
HMR 0423 | (6Z,9Z,12Z,15Z,18Z)-TPA [cytosol] + ATP [cytosol] + H2O [cytosol] -> (6Z,9Z,12Z,15Z,18Z)-TPA [extracellular] + ADP [cytosol] + Pi [cytosol] | several | - | Abca1 | -
HMR_0372 | (6Z,9Z,12Z,15Z,18Z,21Z)-THA [extracellular] -> (6Z,9Z,12Z,15Z,18Z,21Z)-THA [cytosol] | several | - | Cd36 or Fabp1 or Fabp12 or Fabp2 or Fabp3 or Fabp4 or Fabp5 or Fabp6 or Fabp7 or Fabp9 or Slc27a1 or Slc27a3 or Slc27a4 or Slc27a6 | -
HMR 0375 | (6Z,9Z,12Z,15Z,18Z,21Z)-THA [cytosol] + ATP [cytosol] + H2O [cytosol] -> (6Z,9Z,12Z,15Z,18Z,21Z)-THA [extracellular] + ADP [cytosol] + Pi [cytosol] | several | - | Abca1 | -
HMR 0270 | (7Z)-octadecenoic acid [extracellular] -> (7Z)-octadecenoic acid [cytosol] | several | - | Cd36 or Fabp1 or Fabp12 or Fabp2 or Fabp3 or Fabp4 or Fabp5 or Fabp6 or Fabp7 or Fabp9 or Slc27a1 or Slc27a3 or Slc27a4 or Slc27a6 | -
HMR 0273 | (7Z)-octadecenoic acid [cytosol] + ATP [cytosol] + H2O [cytosol] -> (7Z)-octadecenoic acid [extracellular] + ADP [cytosol] + Pi [cytosol] | several | - | Abca1 | -
HMR 0203 | (7Z)-tetradecenoic acid [extracellular] -> (7Z)-tetradecenoic acid [cytosol] | several | - | Cd36 or Fabp1 or Fabp12 or Fabp2 or Fabp3 or Fabp4 or Fabp5 or Fabp6 or Fabp7 or Fabp9 or Slc27a1 or Slc27a3 or Slc27a4 or Slc27a6 | -
HMR 0207 | (7Z)-tetradecenoic acid [cytosol] + ATP [cytosol] + H2O [cytosol] -> (7Z)-tetradecenoic acid [extracellular] + ADP [cytosol] + Pi [cytosol] | several | - | Abca1 | -
HMR_0199 | (9E)-tetradecenoic acid [extracellular] -> (9E)-tetradecenoic acid [cytosol] | several | - | Cd36 or Fabp1 or Fabp12 or Fabp2 or Fabp3 or Fabp4 or Fabp5 or Fabp6 or Fabp7 or Fabp9 or Slc27a1 or Slc27a3 or Slc27a4 or Slc27a6 | -
HMR_0202 | (9E)-tetradecenoic acid [cytosol] + ATP [cytosol] + H2O [cytosol] -> (9E)-tetradecenoic acid [extracellular] + ADP [cytosol] + Pi [cytosol] | several | - | Abca1 | -
HMR_0416 | (9Z,12Z,15Z,18Z)-TTA [extracellular] -> (9Z,12Z,15Z,18Z)-TTA [cytosol] | several | - | Cd36 or Fabp1 or Fabp12 or Fabp2 or Fabp3 or Fabp4 or Fabp5 or Fabp6 or Fabp7 or Fabp9 or Slc27a1 or Slc27a3 or Slc27a4 or Slc27a6 | -
HMR 0419 | (9Z,12Z,15Z,18Z)-TTA [cytosol] + ATP [cytosol] + H2O [cytosol] -> (9Z,12Z,15Z,18Z)-TTA [extracellular] + ADP [cytosol] + Pi [cytosol] | several | - | Abca1 | -
HMR_0368 | (9Z,12Z,15Z,18Z,21Z)-TPA [extracellular] -> (9Z,12Z,15Z,18Z,21Z)-TPA [cytosol] | several | - | Cd36 or Fabp1 or Fabp12 or Fabp2 or Fabp3 or Fabp4 or Fabp5 or Fabp6 or Fabp7 or Fabp9 or Slc27a1 or Slc27a3 or Slc27a4 or Slc27a6 | -
HMR 0371 | (9Z,12Z,15Z,18Z,21Z)-TPA [cytosol] + ATP [cytosol] + H2O [cytosol] -> (9Z,12Z,15Z,18Z,21Z)-TPA [extracellular] + ADP [cytosol] + Pi [cytosol] | several | - | Abca1 | -
HMR 0388 | 10,13,16,19-docosatetraenoic acid [extracellular] -> 10,13,16,19-docosatetraenoic acid [cytosol] | several | - | Cd36 or Fabp1 or Fabp12 or Fabp2 or Fabp3 or Fabp4 or Fabp5 or Fabp6 or Fabp7 or Fabp9 or Slc27a1 or Slc27a3 or Slc27a4 or Slc27a6 | -
HMR 0391 | 10,13,16,19-docosatetraenoic acid [cytosol] + ATP [cytosol] + H2O [cytosol] -> 10,13,16,19-docosatetraenoic acid [extracellular] + ADP [cytosol] + Pi [cytosol] | several | - | Abca1 | -
HMR 0436 | 10,13,16-docosatriynoic acid [extracellular] -> 10,13,16-docosatriynoic acid [cytosol] | several | - | Cd36 or Fabp1 or Fabp12 or Fabp2 or Fabp3 or Fabp4 or Fabp5 or Fabp6 or Fabp7 or Fabp9 or Slc27a1 or Slc27a3 or Slc27a4 or Slc27a6 | -